Organism: Solanum tuberosum

Inferred computationally, by protein orthology, from the curated rice pathway; names of forms and residue numbers follow that pathway's proteins.

Steps:

Step 1: pantoyl lactone+beta-alanine->pantothenate
Inputs: pantoyl lactone + b-Ala
Outputs: PanK
Takes place in: cytosol
Enzyme or catalyst: LOC102592767, pantoate-beta-alanine ligase activity (EC 6.3.2.1)
Where:
  pantoyl lactone = (R)-pantolactone
  b-Ala = beta-alanine zwitterion
  PanK = (R)-pantothenate
Leads on, in another pathway, to: Pantothenate kinase

Participating genes (1): LOC102592767

These steps make up the pathway: Pantothenate biosynthesis III
Plant Reactome R-STU-1119568; GO: pantothenate biosynthetic process (GO:0015940)

Part of: Cofactor biosyntheses